Porphyrin metabolism - Rhodococcus qingshengii
KEGG pathway rqi00860
Organism: Rhodococcus qingshengii (Prokaryotes > Bacteria > Actinomycetota > Rhodococcus)
Projected from a reference pathway through KEGG orthologs, so not all of it need apply to this organism.
Class: Metabolism > Metabolism of cofactors and vitamins

Porphyrins are a group of chemical compounds with the backbone ring structure consisting of four linked pyrrole units. Metal complexes of porphyrins, as well as those of corrinoids with the one-carbon shorter ring structure, play important biological roles. They include iron-containing heme, magnesium-containing chlorophyll, nickel-containing coenzyme F430 and cobalt-containing cobamide (such as vitamin B12 coenzyme) as shown in this map.

## Cobalamin biosynthesis, cobyrinate a,c-diamide => cobalamin (module M00122, complete in this genome)
Step 1: Cob(II)yrinate a,c diamide => Adenosyl cobyrinate a,c diamide. 2 ATP + 2 Cob(II)yrinate a,c diamide + [Reduced NADPH---hemoprotein reductase] <=> 2 Triphosphate + 2 Adenosyl cobyrinate a,c diamide + [Oxidized NADPH---hemoprotein reductase] (R12184, EC 2.5.1.17). Catalysed by cob(I)alamin adenosyltransferase: C1M55_19365; cob(I)alamin adenosyltransferase: cobO (C1M55_13200).
Step 2: Adenosyl cobyrinate a,c diamide => Adenosyl cobyrinate hexaamide. Adenosyl cobyrinate a,c diamide + 4 L-Glutamine + 4 ATP + 4 H2O <=> Adenosyl cobyrinate hexaamide + 4 L-Glutamate + 4 Orthophosphate + 4 ADP (R05225, EC 6.3.5.10). Catalysed by adenosylcobyric acid synthase: C1M55_13140.
Step 3: Adenosyl cobyrinate hexaamide => Adenosyl cobinamide. ATP + Adenosyl cobyrinate hexaamide + (R)-1-Aminopropan-2-ol <=> ADP + Orthophosphate + Adenosyl cobinamide (R07302, EC 6.3.1.10). Catalysed by adenosylcobinamide-phosphate synthase: C1M55_18050.
Step 4: Adenosyl cobinamide => Adenosyl cobinamide phosphate. Adenosyl cobinamide + ATP <=> Adenosyl cobinamide phosphate + ADP (R05221, EC 2.7.1.156). Catalysed by adenosylcobinamide kinase / adenosylcobinamide-phosphate guanylyltransferase: C1M55_27020, C1M55_17765. Alternatively: Adenosyl cobinamide + GTP <=> Adenosyl cobinamide phosphate + GDP (R06558, EC 2.7.1.156). Catalysed by adenosylcobinamide kinase / adenosylcobinamide-phosphate guanylyltransferase: C1M55_27020, C1M55_17765.
- Alternative to steps 3-4: Adenosyl cobyrinate hexaamide => Adenosyl cobinamide phosphate. Adenosyl cobyrinate hexaamide + D-1-Aminopropan-2-ol O-phosphate + ATP <=> Adenosyl cobinamide phosphate + ADP + Orthophosphate (R06529, EC 6.3.1.10). Catalysed by adenosylcobinamide-phosphate synthase: C1M55_18050.
Step 5: Adenosyl cobinamide phosphate => Adenosine-GDP-cobinamide. Adenosyl cobinamide phosphate + GTP <=> Adenosine-GDP-cobinamide + Diphosphate (R05222, EC 2.7.7.62). Catalysed by adenosylcobinamide kinase / adenosylcobinamide-phosphate guanylyltransferase: C1M55_27020, C1M55_17765.
Step 6: New starting compound: Dimethylbenzimidazole => N1-(5-Phospho-alpha-D-ribosyl)-5,6-dimethylbenzimidazole. Nicotinate D-ribonucleotide + Dimethylbenzimidazole <=> Nicotinate + N1-(5-Phospho-alpha-D-ribosyl)-5,6-dimethylbenzimidazole + H+ (R04148, EC 2.4.2.21). Catalysed by nicotinate-nucleotide--dimethylbenzimidazole phosphoribosyltransferase: cobT (C1M55_17770).
Step 7: N1-(5-Phospho-alpha-D-ribosyl)-5,6-dimethylbenzimidazole => alpha-Ribazole. N1-(5-Phospho-alpha-D-ribosyl)-5,6-dimethylbenzimidazole + H2O <=> alpha-Ribazole + Orthophosphate (R04594, EC 3.1.3.73). Catalysed by ribonuclease H / adenosylcobalamin/alpha-ribazole phosphatase: C1M55_18015.
Step 8: Adenosine-GDP-cobinamide + alpha-Ribazole => Cobamide coenzyme. Cobamide coenzyme + GMP <=> Adenosine-GDP-cobinamide + alpha-Ribazole (R05223, EC 2.7.8.26). Catalysed by adenosylcobinamide-GDP ribazoletransferase: C1M55_17775.

## Heme biosynthesis, bacteria, glutamyl-tRNA => coproporphyrin III => heme (module M00926, complete in this genome)
Step 1: L-Glutamyl-tRNA(Glu) => (S)-4-Amino-5-oxopentanoate. L-Glutamyl-tRNA(Glu) + NADPH + H+ <=> (S)-4-Amino-5-oxopentanoate + tRNA(Glu) + NADP+ (R04109, EC 1.2.1.70). Catalysed by glutamyl-tRNA reductase: C1M55_08310.
Step 2: (S)-4-Amino-5-oxopentanoate => 5-Aminolevulinate. 5-Aminolevulinate <=> (S)-4-Amino-5-oxopentanoate (R02272, EC 5.4.3.8). Catalysed by glutamate-1-semialdehyde 2,1-aminomutase: hemL (C1M55_08425).
Step 3: 5-Aminolevulinate => Porphobilinogen. 2 5-Aminolevulinate <=> Porphobilinogen + 2 H2O (R00036, EC 4.2.1.24). Catalysed by porphobilinogen synthase: C1M55_08325.
Step 4: Porphobilinogen => Hydroxymethylbilane. 4 Porphobilinogen + H2O <=> Hydroxymethylbilane + 4 Ammonia (R00084, EC 2.5.1.61). Catalysed by hydroxymethylbilane synthase: C1M55_08315.
Step 5: Hydroxymethylbilane => Uroporphyrinogen III. Hydroxymethylbilane <=> Uroporphyrinogen III + H2O (R03165, EC 4.2.1.75). Catalysed by uroporphyrinogen-III synthase: C1M55_11230, C1M55_20670; uroporphyrinogen III methyltransferase / synthase: C1M55_08320.
Step 6: Uroporphyrinogen III => Coproporphyrinogen III. Uroporphyrinogen III <=> Coproporphyrinogen III + 4 CO2 (R03197, EC 4.1.1.37). Catalysed by uroporphyrinogen decarboxylase: C1M55_14345.
Step 7: Coproporphyrinogen III => Coproporphyrin III. Coproporphyrinogen III + 3 Oxygen <=> Coproporphyrin III + 3 Hydrogen peroxide (R04178, EC 1.3.3.15). Catalysed by protoporphyrinogen/coproporphyrinogen III oxidase: C1M55_14350.
Step 8: Coproporphyrin III => Fe-coproporphyrin III. Fe-coproporphyrin III + 2 H+ <=> Coproporphyrin III + Fe2+ (R11329, EC 4.99.1.9). Catalysed by protoporphyrin/coproporphyrin ferrochelatase: C1M55_15340.
Step 9: Fe-coproporphyrin III => Heme. Fe-coproporphyrin III + 2 Hydrogen peroxide <=> Heme + 2 CO2 + 4 H2O (R11522, EC 1.3.98.5). Catalysed by hydrogen peroxide-dependent heme synthase: C1M55_14355.

## Siroheme biosynthesis, glutamyl-tRNA => siroheme (module M00846, complete in this genome)
Step 1: L-Glutamyl-tRNA(Glu) => (S)-4-Amino-5-oxopentanoate. Reaction R04109 (C1M55_08310), as in step 1 of module M00926.
Step 2: (S)-4-Amino-5-oxopentanoate => 5-Aminolevulinate. Reaction R02272 (hemL), as in step 2 of module M00926.
Step 3: 5-Aminolevulinate => Porphobilinogen. Reaction R00036 (C1M55_08325), as in step 3 of module M00926.
Step 4: Porphobilinogen => Hydroxymethylbilane. Reaction R00084 (C1M55_08315), as in step 4 of module M00926.
Step 5: Hydroxymethylbilane => Uroporphyrinogen III. Reaction R03165 (C1M55_11230, C1M55_20670, C1M55_08320), as in step 5 of module M00926.
Step 6: Uroporphyrinogen III => Precorrin 2. 2 S-Adenosyl-L-methionine + Uroporphyrinogen III <=> 2 S-Adenosyl-L-homocysteine + Precorrin 2 (R03194, EC 2.1.1.107). Catalysed by uroporphyrin-III C-methyltransferase / precorrin-2 dehydrogenase / sirohydrochlorin ferrochelatase: cobA (C1M55_13215); uroporphyrinogen III methyltransferase / synthase: C1M55_08320.
Step 7: Precorrin 2 => Sirohydrochlorin. Precorrin 2 + NAD+ <=> Sirohydrochlorin + NADH + H+ (R03947, EC 1.3.1.76). Catalysed by uroporphyrin-III C-methyltransferase / precorrin-2 dehydrogenase / sirohydrochlorin ferrochelatase: cobA.
Step 8: Sirohydrochlorin => Siroheme. Siroheme + 2 H+ <=> Fe2+ + Sirohydrochlorin (R02864, EC 4.99.1.4). Catalysed by uroporphyrin-III C-methyltransferase / precorrin-2 dehydrogenase / sirohydrochlorin ferrochelatase: cobA.

## Cobalamin biosynthesis, aerobic, uroporphyrinogen III => precorrin 2 => cobyrinate a,c-diamide (module M00925, partly present)
Step 1: Uroporphyrinogen III => Precorrin 2. Reaction R03194 (cobA, C1M55_08320), as in step 6 of module M00846.
Step 2: Precorrin 2 => Precorrin 3A. S-Adenosyl-L-methionine + Precorrin 2 <=> S-Adenosyl-L-homocysteine + Precorrin 3A + H+ (R03948, EC 2.1.1.130). Catalysed by precorrin-2 C20-methyltransferase / precorrin-3B C17-methyltransferase: C1M55_15685.
Step 3: Precorrin 3A => Precorrin 3B. Precorrin 3A + Oxygen + NADH + H+ <=> Precorrin 3B + NAD+ + H2O (R05217, EC 1.14.13.83). Catalysed by precorrin-3B synthase: cobG (C1M55_15675).
Step 4: Precorrin 3B => Precorrin 4. S-Adenosyl-L-methionine + Precorrin 3B <=> S-Adenosyl-L-homocysteine + Precorrin 4 (R05180, EC 2.1.1.131). Catalysed by precorrin-2 C20-methyltransferase / precorrin-3B C17-methyltransferase: C1M55_15685.
Step 5: Precorrin 4 => Precorrin 5. S-Adenosyl-L-methionine + Precorrin 4 <=> S-Adenosyl-L-homocysteine + Precorrin 5 (R05181, EC 2.1.1.133). Catalysed by precorrin-4/cobalt-precorrin-4 C11-methyltransferase: cobM (C1M55_15745).
Step 6: Precorrin 5 => Precorrin 6X. Precorrin 6X + Acetate + S-Adenosyl-L-homocysteine <=> Precorrin 5 + S-Adenosyl-L-methionine + H2O (R05219, EC 2.1.1.152). Catalysed by precorrin-6A synthase: C1M55_22465.
Step 7: Precorrin 6X => Precorrin 6Y. Precorrin 6Y + NADP+ <=> Precorrin 6X + NADPH + H+ (R05150, EC 1.3.1.54). Catalysed by precorrin-6A/cobalt-precorrin-6A reductase: C1M55_15740.
Step 8: Precorrin 6Y => Precorrin 8X. 2 S-Adenosyl-L-methionine + Precorrin 6Y <=> 2 S-Adenosyl-L-homocysteine + Precorrin 8X + CO2 (R05149, EC 2.1.1.132). Catalysed by precorrin-6B C5,15-methyltransferase / cobalt-precorrin-6B C5,C15-methyltransferase: C1M55_15750.
Step 9: Precorrin 8X <=> Hydrogenobyrinate (R05177, EC 5.4.99.61). Catalysed by precorrin-8X/cobalt-precorrin-8 methylmutase: C1M55_15680.
Step 10: Hydrogenobyrinate => Hydrogenobyrinate a,c diamide. Hydrogenobyrinate + 2 L-Glutamine + 2 ATP + 2 H2O <=> Hydrogenobyrinate a,c diamide + 2 Orthophosphate + 2 L-Glutamate + 2 ADP (R05224, EC 6.3.5.9). Catalysed by cobyrinic acid a,c-diamide synthase: C1M55_13205.
Step 11: Hydrogenobyrinate a,c diamide => Cob(II)yrinate a,c diamide. Hydrogenobyrinate a,c diamide + Cobalt ion + ATP + H2O <=> Cob(II)yrinate a,c diamide + Orthophosphate + ADP + H+ (R05227, EC 6.6.1.2). Catalysed by cobaltochelatase CobN: C1M55_15670.

## Heme biosynthesis, plants and bacteria, glutamate => heme (module M00121, partly present)
Step 1: L-Glutamate => L-Glutamyl-tRNA(Glu). tRNA(Glu) + L-Glutamate + ATP <=> L-Glutamyl-tRNA(Glu) + Diphosphate + AMP (R05578, EC 6.1.1.17). Catalysed by glutamyl-tRNA synthetase: C1M55_01995, C1M55_12540.
Step 2: L-Glutamyl-tRNA(Glu) => (S)-4-Amino-5-oxopentanoate. Reaction R04109 (C1M55_08310), as in step 1 of module M00926.
Step 3: (S)-4-Amino-5-oxopentanoate => 5-Aminolevulinate. Reaction R02272 (hemL), as in step 2 of module M00926.
Step 4: 5-Aminolevulinate => Porphobilinogen. Reaction R00036 (C1M55_08325), as in step 3 of module M00926.
Step 5: Porphobilinogen => Hydroxymethylbilane. Reaction R00084 (C1M55_08315), as in step 4 of module M00926.
Step 6: Hydroxymethylbilane => Uroporphyrinogen III. Reaction R03165 (C1M55_11230, C1M55_20670, C1M55_08320), as in step 5 of module M00926.
Step 7: Uroporphyrinogen III => Coproporphyrinogen III. Reaction R03197 (C1M55_14345), as in step 6 of module M00926.
Step 8: Coproporphyrinogen III => Protoporphyrinogen IX. Reaction R03220 or R06895. No gene is listed for this step.
Step 9: Protoporphyrinogen IX => Protoporphyrin. Protoporphyrinogen IX + 3 Oxygen <=> Protoporphyrin + 3 Hydrogen peroxide (R03222, EC 1.3.3.4). Catalysed by protoporphyrinogen/coproporphyrinogen III oxidase: C1M55_14350.
Step 10: Protoporphyrin => Heme. Protoporphyrin + Fe2+ <=> Heme + 2 H+ (R00310, EC 4.98.1.1). Catalysed by protoporphyrin/coproporphyrin ferrochelatase: C1M55_15340.

## Further reactions
- Cobalt-sirohydrochlorin => Cobalt-factor III. Cobalt-sirohydrochlorin + S-Adenosyl-L-methionine <=> Cobalt-factor III + S-Adenosyl-L-homocysteine (R05808, EC 2.1.1.151). Catalysed by precorrin-2 C20-methyltransferase / precorrin-3B C17-methyltransferase: C1M55_15685.
- Cobalt-precorrin 4 => Cobalt-precorrin 5A. Cobalt-precorrin 4 + S-Adenosyl-L-methionine <=> Cobalt-precorrin 5A + S-Adenosyl-L-homocysteine (R05810, EC 2.1.1.271). Catalysed by precorrin-4/cobalt-precorrin-4 C11-methyltransferase: cobM.
- Cobalt-precorrin 5A => Cobalt-precorrin 5B. Cobalt-precorrin 5A + H2O <=> Cobalt-precorrin 5B + Acetaldehyde (R07772, EC 3.7.1.12). Catalysed by cobalt-precorrin 5A hydrolase: C1M55_13210.
- Cobalt-precorrin 6 => Cobalt-dihydro-precorrin 6. Cobalt-precorrin 6 + NADH + H+ <=> Cobalt-dihydro-precorrin 6 + NAD+ (R05812, EC 1.3.1.106). Catalysed by precorrin-6A/cobalt-precorrin-6A reductase: C1M55_15740.
- Cobalt-dihydro-precorrin 6 => Cobalt-precorrin 7. Cobalt-dihydro-precorrin 6 + S-Adenosyl-L-methionine <=> Cobalt-precorrin 7 + S-Adenosyl-L-homocysteine + CO2 (R07774, EC 2.1.1.196). Catalysed by precorrin-6B C5,15-methyltransferase / cobalt-precorrin-6B C5,C15-methyltransferase: C1M55_15750.
- Cobalt-precorrin 7 => Cobalt-precorrin 8. Cobalt-precorrin 7 + S-Adenosyl-L-methionine <=> Cobalt-precorrin 8 + S-Adenosyl-L-homocysteine (R07775, EC 2.1.1.289). Catalysed by precorrin-6B C5,15-methyltransferase / cobalt-precorrin-6B C5,C15-methyltransferase: C1M55_15750.
- Cobalt-precorrin 8 <=> Cobyrinate (R05814, EC 5.4.99.60). Catalysed by precorrin-8X/cobalt-precorrin-8 methylmutase: C1M55_15680.
- Cobyrinate => Cob(II)yrinate a,c diamide. Cobyrinate + 2 L-Glutamine + 2 ATP + 2 H2O <=> Cob(II)yrinate a,c diamide + 2 L-Glutamate + 2 ADP + 2 Orthophosphate (R05815, EC 6.3.5.11). Catalysed by cobyrinic acid a,c-diamide synthase: C1M55_13205.
- Cob(I)yrinate a,c diamide => Adenosyl cobyrinate a,c diamide. Cob(I)yrinate a,c diamide + ATP <=> Adenosyl cobyrinate a,c diamide + Triphosphate (R05220, EC 2.5.1.17). Catalysed by cob(I)alamin adenosyltransferase: C1M55_19365; cob(I)alamin adenosyltransferase: cobO.
- Uroporphyrinogen I => Coproporphyrinogen I. Uroporphyrinogen I <=> Coproporphyrinogen I + 4 CO2 (R04972, EC 4.1.1.37). Catalysed by uroporphyrinogen decarboxylase: C1M55_14345.
- Protoporphyrin => Magnesium protoporphyrin. ATP + Protoporphyrin + Magnesium cation + H2O <=> ADP + Orthophosphate + Magnesium protoporphyrin + 2 H+ (R03877, EC 6.6.1.1). Catalysed by magnesium chelatase subunit D: C1M55_13195; magnesium chelatase subunit I: C1M55_22255.
- Fe2+ => Fe3+. Oxygen + 4 Fe2+ + 4 H+ <=> 4 Fe3+ + 2 H2O (R00078, EC 1.16.3.1). Catalysed by bacterioferritin B: C1M55_00900, C1M55_00935; multicopper oxidase: C1M55_27095, C1M55_27055.
- Biliverdin => Bilirubin. Bilirubin + Oxidised coenzyme F420-(gamma-Glu)n <=> Biliverdin + Reduced coenzyme F420-(gamma-Glu)n (R12481, EC 1.3.98.-). Catalysed by F420H(2)-dependent biliverdin reductase: C1M55_15760.
- Heme => Heme O. Heme + H2O + trans,trans-Farnesyl diphosphate <=> Heme O + Diphosphate (R07411, EC 2.5.1.141). Catalysed by heme o synthase: C1M55_15185.
- Heme O => Heme A. Heme O + H2O + 2 Acceptor <=> Heme A + 2 Reduced acceptor (R07412, EC 1.17.99.9). Catalysed by heme a synthase: C1M55_15200.
- Heme => Biliverdin + Fe2+. Heme + 6 Reduced ferredoxin + 3 Oxygen + 6 H+ <=> Biliverdin + Fe2+ + CO + 6 Oxidized ferredoxin + 3 H2O (R11579, EC 1.14.15.20). Catalysed by heme oxygenase (biliverdin-producing, ferredoxin): C1M55_15975.
- Cob(I)alamin => Cobamide coenzyme. ATP + Cob(I)alamin <=> Triphosphate + Cobamide coenzyme (R01492, EC 2.5.1.17). Catalysed by cob(I)alamin adenosyltransferase: C1M55_19365; cob(I)alamin adenosyltransferase: cobO.
- Cobinamide => Adenosyl cobinamide. ATP + Cobinamide <=> Triphosphate + Adenosyl cobinamide (R07268, EC 2.5.1.17). Catalysed by cob(I)alamin adenosyltransferase: C1M55_19365; cob(I)alamin adenosyltransferase: cobO.

## Compounds on the reference map, across all species
L-Glutamate; Heme; Glycine; L-Threonine; Cobamide coenzyme; 5-Aminolevulinate; Bilirubin; Biliverdin; Cytochrome c; Cob(II)alamin; Siroheme; Cob(I)alamin; Porphobilinogen; Aquacob(III)alamin; Hydroxymethylbilane; Uroporphyrinogen III; Protoporphyrinogen IX; Hemoglobin; Chlorophyllide; Protoporphyrin; Precorrin 2; Uroporphyrin III; 4,5-Dioxopentanoate; Cyanocobalamin; Protochlorophyllide; L-Glutamyl-tRNA(Glu); Transferrin[Fe(II)]2; Dimethylbenzimidazole; Transferrin[Fe(III)]2; (R)-1-Aminopropan-2-ol; Coproporphyrinogen III; Aminoimidazole ribotide; Magnesium protoporphyrin; (S)-4-Amino-5-oxopentanoate; D-1-Aminopropan-2-ol O-phosphate; Magnesium protoporphyrin monomethyl ester; N1-(5-Phospho-alpha-D-ribosyl)-5,6-dimethylbenzimidazole; Chlorophyll a; Chlorophyll b; Uroporphyrinogen I; Uroporphyrin I; Coproporphyrinogen I; Coproporphyrin I; Coproporphyrin III; Precorrin 3A; Cobyrinate; Cobinamide; alpha-Ribazole; Coenzyme F430; Sirohydrochlorin; Apoferritin; Apotransferrin; Oxyhemoglobin; Myoglobin; Cytochrome a; Catalase; Peroxidase; (3Z)-Phycocyanobilin; Bilirubin beta-diglucuronide; L-Urobilinogen; I-Urobilinogen; D-Urobilinogen; L-Urobilin; Urobilin; D-Urobilin; Pheophytin a; Bacteriopheophytin; (3Z)-Phycoerythrobilin; (3Z)-Phytochromobilin; Precorrin 6Y; Precorrin 6X; Hydrogenobyrinate; Precorrin 3B; Precorrin 4; Precorrin 8X; Precorrin 5; Hydrogenobyrinate a,c diamide; Cob(II)yrinate a,c diamide; Cob(I)yrinate a,c diamide; Adenosyl cobyrinate a,c diamide; Adenosyl cobyrinate hexaamide; Adenosyl cobinamide; Adenosyl cobinamide phosphate; Adenosine-GDP-cobinamide; Bacteriochlorophyll a; Bacteriochlorophyll b; Cobalt-sirohydrochlorin; Cobalt-precorrin 4; Cobalt-precorrin 6; Cobalt-dihydro-precorrin 6; Cobalt-precorrin 8; 15,16-Dihydrobiliverdin; 13(1)-Hydroxy-magnesium-protoporphyrin IX 13-monomethyl ester; 13(1)-Oxo-magnesium-protoporphyrin IX 13-monomethyl ester; Divinylprotochlorophyllide; Divinyl chlorophyllide a; Divinylchlorophyll a; Zn-Bacteriochlorophyll a; L-Threonine O-3-phosphate; Fe2+; Fe3+; Heme A; Heme O; Cobalt-precorrin 5A; Cobalt-precorrin 5B; Cobalt-precorrin 7; 7(1)-Hydroxychlorophyllide a; Chlorophyllide b; Cobalt-factor III; Pheophorbide a; Red chlorophyll catabolite; Pyropheophorbide a; Primary fluorescent chlorophyll catabolite; 7(1)-Hydroxychlorophyll a; 3-Vinylbacteriochlorophyllide a; 3-Hydroxyethylbacteriochlorophyllide a; 3-Hydroxyethylchlorophyllide a; Bacteriochlorophyllide a; Bacteriochlorophyllide b; 8-Ethyl-12-methyl-3-vinylbacteriochlorophyllide d; Bacteriochlorophyllide d; Bacteriochlorophyllide c; Bacteriochlorophyll d; Bacteriochlorophyll c; Ferritin; 5-Oxo-delta-bilirubin; Geranylgeranyl bacteriochlorophyllide a; Fe-coproporphyrin III; 8,12-Diethyl-3-vinylbacteriochlorophyllide d; 12-Ethyl-8-propyl-3-vinylbacteriochlorophyllide d; 12-Ethyl-8-isobutyl-3-vinylbacteriochlorophyllide d; 8-Ethyl-12-methylbacteriochlorophyllide d; 8,12-Diethylbacteriochlorophyllide d; 12-Ethyl-8-propylbacteriochlorophyllide d; 12-Ethyl-8-isobutylbacteriochlorophyllide d; Geranylgeranyl bacteriochlorophyllide b; Nickel-sirohydrochlorin; Nickel-sirohydrochlorin a,c-diamide; 15,17(3)-Seco-F430-17(3)-acid; Bacteriochlorophyllide e; Biliverdin-IX-delta; Biliverdin-IX-beta; 5-Hydroxybenzimidazole; 12,18-Didecarboxysiroheme; Dihydro-heme d1; Heme d1; 5-Methoxybenzimidazole; 5-Methoxy-6-methylbenzimidazole

## Modules complete in this genome
- Cobalamin biosynthesis, cobyrinate a,c-diamide => cobalamin (M00122)
- Siroheme biosynthesis, glutamyl-tRNA => siroheme (M00846)
- Heme biosynthesis, bacteria, glutamyl-tRNA => coproporphyrin III => heme (M00926)

## Related pathways
- Purine metabolism; Alanine, aspartate and glutamate metabolism; Glycine, serine and threonine metabolism; Riboflavin metabolism
